Pathway: Glycerolipid metabolism - Nocardioides renjunii
KEGG pathway nrn00561
Organism: Nocardioides renjunii (Prokaryotes > Bacteria > Actinomycetota > Nocardioides)
Projected from a reference pathway through KEGG orthologs, so not all of it need apply to this organism.
Only part of this genome's gene assignments is listed here.
Class: Metabolism > Lipid metabolism

## Reactions
  Glycerol => sn-Glycerol 3-phosphate. ATP + Glycerol <=> ADP + sn-Glycerol 3-phosphate (R00847, EC 2.7.1.30). Catalysed by glycerol kinase: glpK (SHK17_13270).
